# Two-component system - Sphingobium wenxiniae
KEGG pathway sbd02020
Organism: Sphingobium wenxiniae (Prokaryotes > Bacteria > Alphaproteobacteria > Sphingobium)
Projected from a reference pathway through KEGG orthologs, so not all of it need apply to this organism.
Class: Environmental Information Processing > Signal transduction

Two-component signal transduction systems enable bacteria to sense, respond, and adapt to changes in their environment or in their intracellular state. Each two-component system consists of a sensor protein-histidine kinase (HK) and a response regulator (RR). In the prototypical two-component pathway, the sensor HK phosphorylates its own conserved His residue in response to a signal(s) in the environment. Subsequently, the phosphoryl group of HK is transferred onto a specific Asp residue on the RR. The activated RR can then effect changes in cellular physiology, often by regulating gene expression. Two-component pathways thus often enable cells to sense and respond to stimuli by inducing changes in transcription.

## Interactions and regulation (reference wiring, genes placed by orthology)
- Orthophosphate is linked to ATN00_08380 [phoR] (relation type not given).
- ATN00_08380 [phoR] activates ATN00_08350 [phoB] by phosphorylation.
- Potassium cation activates ATN00_11595 [kdpD].
- ATN00_11595 [kdpD] activates ATN00_04825 [kdpE]/ATN00_11590 [kdpE] by phosphorylation.
- ATN00_04825 [kdpE]/ATN00_11590 [kdpE] induces expression of ATN00_04820 [kdpC]/ATN00_11600 [kdpC].
- ATN00_03550 [glnD] activates ATN00_15780 [glnB].
- ATN00_15780 [glnB] activates ATN00_13960 [glnL].
- ATN00_13960 [glnL] activates ATN00_13955 [glnG] by phosphorylation.
- ATN00_13955 [glnG] induces expression of glnA.
- Nitrogen is linked to ATN00_13960 [glnL] and ATN00_13950 [ntrY] (relation type not given).
- ATN00_13950 [ntrY] activates ATN00_13945 [ntrX] by phosphorylation.
- ATN00_05740 [chvG] activates ATN00_05745 [chvI] by phosphorylation.
- The complex of ATN00_19350 [cheA] + ATN00_06360 [mcp]/ATN00_16280 [mcp] + ATN00_19345 [cheW] activates ATN00_19340 [cheY] and ATN00_19335 [cheB] by phosphorylation.
- ATN00_19335 [cheB] inhibits ATN00_06360 [mcp]/ATN00_16280 [mcp] by demethylation.
- ATN00_19330 [cheR] activates ATN00_06360 [mcp]/ATN00_16280 [mcp] by methylation.
- ATN00_15790 [chpT] inhibits ATN00_19795 [cpdR] by phosphorylation.
- ATN00_15790 [chpT] activates ATN00_12620 [ctrA] by phosphorylation.
- Oxygen is linked to ATN00_15160 [fixL]/ATN00_20915 [fixL] (relation type not given).
- ATN00_15160 [fixL]/ATN00_20915 [fixL] activates fixJ/ATN00_05175 [fixJ] by phosphorylation.
- ATN00_11225 [regB] activates ATN00_11220 [regA] by phosphorylation.
- ATN00_11220 [regA] induces expression of ATN00_06815 [UQCRFS1].

## Genes
- ATN00_08380: ATPase [K07636; EC 2.7.13.3]
- ATN00_08350: two-component system response regulator [K07657]
- ATN00_08375: phosphate ABC transporter substrate-binding protein [K02040]
- ATN00_18115: protease [K04771; EC 3.4.21.107]
- ATN00_06650: flagellin [K02406]
- ATN00_06635: RNA polymerase subunit sigma-70 [K02405]
- ATN00_06540: flagellar motor stator protein MotA [K02556]
- ATN00_06600: flagellar motor protein [K02556]
- ATN00_11595: histidine kinase [K07646; EC 2.7.13.3]
- ATN00_04825: two-component system response regulator [K07667]
- ATN00_11590: two-component system response regulator [K07667]
- ATN00_11610: potassium-transporting ATPase subunit
- ATN00_11605: potassium-transporting ATPase subunit
- ATN00_04820: ATPase [K01548]
- ATN00_11600: ATPase [K01548]
- ATN00_09145: heme
- ATN00_00010: chromosomal replication initiator DnaA [K02313]
- ATN00_05740: histidine kinase [K14980; EC 2.7.13.3]
- ATN00_05745: two-component system response regulator [K14981]
- ATN00_15475: hypothetical protein [K01644; EC 4.1.3.34]
- ATN00_19840: citrate lyase [K01644; EC 4.1.3.34]
- ATN00_17795: LytTR family transcriptional regulator [K08083]
- ATN00_05265: hypothetical protein [K07684]
- ATN00_05395: hypothetical protein [K07684]
- ATN00_08655: pilus assembly protein [K02651]
- ATN00_08980: Flp pilus assembly protein CpaB [K02279]
- ATN00_09295: pilus assembly protein CpaB [K02279]
- ATN00_08985: pilus assembly protein CpaC [K02280]
- ATN00_09290: secretion system protein [K02280]
- ATN00_09010: pilus assembly protein CpaE [K02282]
- ATN00_09280: pilus assembly protein CpaE [K02282]
- ATN00_08240: flagellar protein FlaI [K02283; EC 7.4.2.8]
- ATN00_09015: type II secretion system protein E [K02283; EC 7.4.2.8]
- ATN00_09020: secretion system protein [K12510]
- ATN00_09275: pilus assembly protein TadB [K12510]
- ATN00_09025: secretion system protein [K12511]
- ATN00_09270: pilus assembly protein TadC [K12511]
- ATN00_12860: hypothetical protein [K27080]
- ATN00_03550: bifunctional uridylyltransferase/uridylyl-removing protein [K00990; EC 2.7.7.59]
- ATN00_15780: transcriptional regulator [K04751]
- ATN00_13960: PAS domain-containing sensor histidine kinase [K07708; EC 2.7.13.3]
- ATN00_13955: nitrogen regulation protein NR(I) [K07712]
- glnA (ATN00_15785): glutamine synthetase [K01915; EC 6.3.1.2]
- ATN00_13950: PAS domain-containing sensor histidine kinase [K13598; EC 2.7.13.3]
- ATN00_13945: AAA family ATPase [K13599]
- ATN00_03190: acetyl-CoA acetyltransferase [K00626; EC 2.3.1.9]
- ATN00_09130: acetyl-CoA acetyltransferase [K00626; EC 2.3.1.9]
- ATN00_11710: acetyl-CoA acetyltransferase [K00626; EC 2.3.1.9]
- ATN00_13155: acetyl-CoA acetyltransferase [K00626; EC 2.3.1.9]
- ATN00_13195: acetyl-CoA acetyltransferase [K00626; EC 2.3.1.9]
- ATN00_13435: acetyl-CoA acetyltransferase [K00626; EC 2.3.1.9]
- ATN00_15030: acetyl-CoA acetyltransferase [K00626; EC 2.3.1.9]
- ATN00_17545: acetyl-CoA acetyltransferase [K00626; EC 2.3.1.9]
- ATN00_20990: acetyl-CoA acetyltransferase [K00626; EC 2.3.1.9]
- ATN00_19800: C4-dicarboxylate transporter [K11103]
- ATN00_06115: RNA polymerase sigma-54 factor [K03092]
- ATN00_19330: protein-glutamate O-methyltransferase [K00575; EC 2.1.1.80]
- ATN00_06360: chemotaxis protein [K03406]
- ATN00_16280: chemotaxis protein [K03406]
- ATN00_19345: chemotaxis protein [K03408]
- ATN00_19350: chemotaxis protein CheA [K03407; EC 2.7.13.3]
- ATN00_19340: two-component system response regulator [K03413]
- ATN00_19335: chemotaxis response regulator protein-glutamate methylesterase [K03412; EC 3.1.1.61, 3.5.1.44]
- ATN00_02990: two-component system response regulator [K11443]
- ATN00_15790: histidine phosphotransferase [K13588]
- ATN00_12620: two-component system response regulator [K13584]
- ATN00_19795: response regulator [K13589]
- ATN00_15160: PAS domain-containing sensor histidine kinase [K14986; EC 2.7.13.3]
- ATN00_20915: PAS domain-containing sensor histidine kinase [K14986; EC 2.7.13.3]
- ATN00_05175: hypothetical protein [K14987]
- fixJ (ATN00_15155): two-component system response regulator [K14987]
- fixJ (ATN00_20860): two-component system response regulator [K14987]
- fixJ (ATN00_20920): two-component system response regulator [K14987]
- ATN00_06655: Fis family transcriptional regulator [K10943]
- ATN00_10690: enoyl-CoA hydratase [K13816]
- ATN00_11225: histidine kinase [K15011; EC 2.7.13.3]
- ATN00_11220: two-component system response regulator [K15012]
- ATN00_06815: ubiquinol-cytochrome c reductase iron-sulfur subunit [K00411; EC 7.1.1.8]
- ATN00_06820: cytochrome
- ATN00_06825: cytochrome
